AALP_AA6G116700 targets
Arabis alpina, PlantRegMap

Method: promoter scan with the factor's binding motif, no further support

Genes with the motif in their promoter (452):
AALP_AA3G230500, AALP_AA7G115900, AALP_AA8G219600, AALP_AA7G179200, AALP_AA5G176000, AALP_AA1G160300, AALP_AA7G091000, AALP_AAs68427U000200, AALP_AA6G306000, AALP_AA2G182500, AALP_AA5G173000, AALP_AA3G000100, AALP_AA4G241800, AALP_AA4G076600, AALP_AA6G082600, AALP_AA5G013700, AALP_AA3G040600, AALP_AA1G261900, AALP_AA3G329600, AALP_AA3G208400, AALP_AA3G228000, AALP_AA2G093800, AALP_AA3G012300, AALP_AA6G203900, AALP_AA5G190900,
AALP_AA1G063900, AALP_AA8G108600, AALP_AA3G098200, AALP_AA7G178200, AALP_AAs64007U000200, AALP_AA5G137700, AALP_AA7G019900, AALP_AA7G102800, AALP_AA6G047200, AALP_AA6G131100, AALP_AA4G075000, AALP_AA4G159600, AALP_AA3G310800, AALP_AA3G018900, AALP_AA3G376800, AALP_AA4G009600, AALP_AA8G015900, AALP_AA2G036200, AALP_AA8G367900, AALP_AAs57989U000200, AALP_AA8G432500, AALP_AA3G061600, AALP_AA8G082100, AALP_AA2G128800, AALP_AA6G250300,
AALP_AA2G218700, AALP_AA8G486700, AALP_AA3G051600, AALP_AA3G203000, AALP_AA8G170500, AALP_AA1G194300, AALP_AA8G396400, AALP_AA6G129400, AALP_AA7G129800, AALP_AA7G061500, AALP_AA4G010500, AALP_AA3G061700, AALP_AA6G131400, AALP_AA3G249000, AALP_AA6G267400, AALP_AA3G353500, AALP_AA4G019400, AALP_AA2G246500, AALP_AA3G007800, AALP_AA6G194300, AALP_AA6G318900, AALP_AA7G133600, AALP_AA2G082500, AALP_AA8G199600, AALP_AA8G431100,
AALP_AA7G044300, AALP_AA6G220800, AALP_AA1G251300, AALP_AA5G271700, AALP_AA5G136200, AALP_AA1G304400, AALP_AA3G130600, AALP_AA1G200900, AALP_AA8G433300, AALP_AA8G357500, AALP_AA8G506700, AALP_AA3G172600, AALP_AA8G205900, AALP_AA4G197200, AALP_AAs68437U000300, AALP_AA8G066500, AALP_AA1G230400, AALP_AA2G240400, AALP_AA1G017500, AALP_AA6G137200, AALP_AA1G068100, AALP_AA8G501200, AALP_AA8G186900, AALP_AA2G131000, AALP_AA8G503400,
AALP_AA4G117700, AALP_AA5G290700, AALP_AA2G252900, AALP_AAs58197U000100, AALP_AA7G207100, AALP_AA6G082500, AALP_AA6G046900, AALP_AAs67875U000200, AALP_AA1G277900, AALP_AA1G112600, AALP_AA4G067200, AALP_AA1G132700, AALP_AA5G170000, AALP_AA7G210900, AALP_AA1G200100, AALP_AAs68745U000700, AALP_AA8G184300, AALP_AAs63728U000100, AALP_AA5G035800, AALP_AA5G156500, AALP_AA5G122500, AALP_AA4G047700, AALP_AA3G272600, AALP_AA8G400100, AALP_AA2G163000,
AALP_AA3G268900, AALP_AA1G033900, AALP_AA8G006200, AALP_AA5G115500, AALP_AA8G010800, AALP_AA1G074100, AALP_AA2G174900, AALP_AAs42316U000100, AALP_AA8G097400, AALP_AA1G195400, AALP_AA3G355800, AALP_AA5G264700, AALP_AA7G191900, AALP_AA6G302100, AALP_AA2G005500, AALP_AAs58848U000100, AALP_AA8G380800, AALP_AA2G084600, AALP_AA1G216100, AALP_AA5G269100, AALP_AA5G053300, AALP_AA2G175000, AALP_AA6G200200, AALP_AA1G052400, AALP_AA5G266700,
AALP_AA4G151000, AALP_AA8G418300, AALP_AA1G129000, AALP_AA3G319400, AALP_AA8G364200, AALP_AAs45233U000200, AALP_AA6G250900, AALP_AA4G105100, AALP_AA5G110800, AALP_AA3G192500, AALP_AA2G238200, AALP_AA7G047800, AALP_AA4G064000, AALP_AA8G364500, AALP_AA4G097400, AALP_AAs64569U000200, AALP_AA3G210900, AALP_AA7G236700, AALP_AA1G252700, AALP_AA8G192600, AALP_AA8G333300, AALP_AAs62663U000100, AALP_AA7G119000, AALP_AA8G293200, AALP_AA6G128300,
AALP_AA6G003000, AALP_AA3G290500, AALP_AA7G236600, AALP_AA6G298500, AALP_AA8G474900, AALP_AA5G219800, AALP_AA6G242200, AALP_AA4G076100, AALP_AA4G015600, AALP_AAs51720U000500, AALP_AA6G199800, AALP_AA1G281200, AALP_AA6G257900, AALP_AA3G308400, AALP_AA6G009800, AALP_AA7G267000, AALP_AA3G054700, AALP_AA6G082800, AALP_AA4G206400, AALP_AA2G022400, AALP_AA5G248000, AALP_AA8G512900, AALP_AAs58154U000100, AALP_AA3G062900, AALP_AA5G220800,
AALP_AA3G049100, AALP_AAs67696U000300, AALP_AA5G149400, AALP_AA8G365900, AALP_AA5G092500, AALP_AA2G220400, AALP_AA1G128100, AALP_AA5G150200, AALP_AA1G313700, AALP_AA6G049700, AALP_AA5G099100, AALP_AA6G249800, AALP_AA5G280400, AALP_AA2G064600, AALP_AA7G047700, AALP_AA2G225900, AALP_AA3G366300, AALP_AAs60313U000100, AALP_AA6G097200, AALP_AA4G155500, AALP_AA2G031600, AALP_AA7G131000, AALP_AA6G216300, AALP_AA6G273300, AALP_AA8G403400,
AALP_AA5G217100, AALP_AA4G185600, AALP_AA2G066600, AALP_AA2G206700, AALP_AA7G164900, AALP_AA6G207100, AALP_AA1G056600, AALP_AA6G246700, AALP_AA8G069300, AALP_AA6G005300, AALP_AA4G170900, AALP_AA8G074100, AALP_AA3G120000, AALP_AAs67340U000100, AALP_AA3G231300, AALP_AA3G280700, AALP_AA6G240200, AALP_AA4G171000, AALP_AA4G092900, AALP_AA3G059400, AALP_AA1G033600, AALP_AAs67532U001600, AALP_AA8G472800, AALP_AA2G194600, AALP_AA8G291000,
AALP_AA3G161900, AALP_AA1G348300, AALP_AAs68488U000700, AALP_AA4G105000, AALP_AA5G078700, AALP_AA8G388000, AALP_AA8G512300, AALP_AA4G264000, AALP_AA6G181700, AALP_AA6G074200, AALP_AA6G048600, AALP_AA5G247700, AALP_AA8G438100, AALP_AAs59531U000200, AALP_AAs67142U000200, AALP_AA3G041100, AALP_AA8G185000, AALP_AA6G173500, AALP_AAs57561U000200, AALP_AA8G229400, AALP_AA4G038700, AALP_AA8G253600, AALP_AA7G107400, AALP_AA2G169200, AALP_AA5G133000,
AALP_AA6G031300, AALP_AA4G067900, AALP_AA8G076900, AALP_AA8G018900, AALP_AA8G391200, AALP_AA5G242000, AALP_AA1G328900, AALP_AA8G485600, AALP_AA7G091700, AALP_AA3G038000, AALP_AAs41118U000100, AALP_AA7G077400, AALP_AA4G094100, AALP_AA3G124000, AALP_AA7G263800, AALP_AA3G346400, AALP_AA8G349200, AALP_AA2G115500, AALP_AA3G259200, AALP_AA3G307100, AALP_AA4G089300, AALP_AA3G244500, AALP_AAs74140U000100, AALP_AA8G249100, AALP_AA8G378100,
AALP_AA1G236500, AALP_AAs59823U000400, AALP_AAs63622U000200, AALP_AA5G051900, AALP_AA2G212800, AALP_AA1G028700, AALP_AA1G114700, AALP_AA1G210800, AALP_AA1G161200, AALP_AA2G163800, AALP_AA6G316800, AALP_AA5G162200, AALP_AA8G191200, AALP_AA8G175700, AALP_AA2G229500, AALP_AA6G287200, AALP_AA6G269800, AALP_AA3G155100, AALP_AA8G213300, AALP_AA2G002300, AALP_AA1G058600, AALP_AA8G220400, AALP_AA6G047000, AALP_AA1G064100, AALP_AA8G391700,
AALP_AA6G188400, AALP_AA2G239600, AALP_AA6G089600, AALP_AA2G038700, AALP_AA3G083100, AALP_AA3G361600, AALP_AA6G195600, AALP_AA6G021200, AALP_AA2G021500, AALP_AA6G268500, AALP_AA1G213900, AALP_AA5G042900, AALP_AAs46761U000100, AALP_AA8G188900, AALP_AA4G027700, AALP_AA4G021500, AALP_AA8G191300, AALP_AA2G037400, AALP_AA6G285200, AALP_AA1G020400, AALP_AA5G124000, AALP_AA2G050900, AALP_AA8G322700, AALP_AA5G153000, AALP_AA8G366000,
AALP_AA2G003000, AALP_AA5G149300, AALP_AAs62663U000200, AALP_AA2G192100, AALP_AA1G142700, AALP_AA3G342700, AALP_AA8G048600, AALP_AA3G337900, AALP_AA4G046800, AALP_AA6G053400, AALP_AA7G277500, AALP_AA7G122000, AALP_AA7G002000, AALP_AA3G266200, AALP_AA6G192600, AALP_AA5G015200, AALP_AA6G221400, AALP_AA4G042400, AALP_AA5G110900, AALP_AA3G308700, AALP_AA3G042500, AALP_AA8G010000, AALP_AA3G300300, AALP_AA3G105300, AALP_AA4G249500,
AALP_AA1G281000, AALP_AA8G254800, AALP_AA7G027800, AALP_AA2G061700, AALP_AA6G143100, AALP_AA3G246800, AALP_AA5G157400, AALP_AA8G066600, AALP_AAs40503U000200, AALP_AA2G218800, AALP_AA4G104900, AALP_AA7G242000, AALP_AA8G388100, AALP_AA1G291800, AALP_AA7G146600, AALP_AA4G123100, AALP_AA8G199700, AALP_AA8G211700, AALP_AA1G081200, AALP_AA7G268900, AALP_AA2G077600, AALP_AA6G304700, AALP_AA7G108000, AALP_AAs63807U000200, AALP_AA8G208300,
AALP_AAs48252U001500, AALP_AA8G269000, AALP_AA8G407600, AALP_AA7G255400, AALP_AA1G155800, AALP_AA8G125700, AALP_AA2G172500, AALP_AA1G003600, AALP_AA7G077300, AALP_AA4G058200, AALP_AA4G042500, AALP_AA8G508800, AALP_AA6G195300, AALP_AA5G118500, AALP_AA4G066300, AALP_AA5G190200, AALP_AA6G176100, AALP_AA3G297100, AALP_AA6G138900, AALP_AA8G511200, AALP_AA4G089500, AALP_AA2G163900, AALP_AA3G034800, AALP_AA4G147500, AALP_AA4G063900,
AALP_AA4G127600, AALP_AA3G183700, AALP_AA7G116600, AALP_AA6G031100, AALP_AA3G070500, AALP_AAs74839U000100, AALP_AA8G058900, AALP_AA5G129000, AALP_AAs44946U000200, AALP_AA1G168100, AALP_AA3G105200, AALP_AA1G241400, AALP_AA6G007700, AALP_AA4G228400, AALP_AA7G105100, AALP_AA4G202600, AALP_AA6G037000, AALP_AA4G244100, AALP_AA7G078900, AALP_AA1G261100, AALP_AAs73735U000500, AALP_AA1G108900, AALP_AA8G257800, AALP_AA4G076700, AALP_AA4G179200,
AALP_AA5G045400, AALP_AA6G201100
